# FHL5
Organism: Homo sapiens

Predicted complexes listed under this subunit:
FHL5, CEP76 [hu.MAP2]
ZMYM1, FHL5, CEP76 [hu.MAP]
FHL5, CEP76, ZFAND1, MAP10, SH2B3 [hu.MAP3]